# Fatty acid degradation - Vitreoscilla massiliensis
KEGG pathway vms00071
Organism: Vitreoscilla massiliensis (Prokaryotes > Bacteria > Betaproteobacteria > Vitreoscilla)
Derived from the reference map by orthology, which does not show that the pathway is active here.
Only part of this genome's gene assignments is listed here.
Class: Metabolism > Lipid metabolism

Reactions:
- 3-Oxopalmitoyl-CoA <=> Tetradecanoyl-CoA + Acetyl-CoA. Tetradecanoyl-CoA + Acetyl-CoA <=> CoA + 3-Oxopalmitoyl-CoA (R03991, EC 2.3.1.16). Catalysed by acetyl-CoA acyltransferase: LVJ82_06505.
- 3-Oxotetradecanoyl-CoA <=> Lauroyl-CoA + Acetyl-CoA. Lauroyl-CoA + Acetyl-CoA <=> CoA + 3-Oxotetradecanoyl-CoA (R03858, EC 2.3.1.16). Catalysed by acetyl-CoA acyltransferase: LVJ82_06505.
- 3-Oxododecanoyl-CoA <=> Decanoyl-CoA + Acetyl-CoA. Decanoyl-CoA + Acetyl-CoA <=> CoA + 3-Oxododecanoyl-CoA (R04742, EC 2.3.1.16). Catalysed by acetyl-CoA acyltransferase: LVJ82_06505.
- 3-Oxodecanoyl-CoA <=> Octanoyl-CoA + Acetyl-CoA. Octanoyl-CoA + Acetyl-CoA <=> CoA + 3-Oxodecanoyl-CoA (R03778, EC 2.3.1.16). Catalysed by acetyl-CoA acyltransferase: LVJ82_06505.
- 3-Oxooctanoyl-CoA <=> Hexanoyl-CoA + Acetyl-CoA. Hexanoyl-CoA + Acetyl-CoA <=> CoA + 3-Oxooctanoyl-CoA (R04747, EC 2.3.1.16). Catalysed by acetyl-CoA acyltransferase: LVJ82_06505.
- 3-Oxohexanoyl-CoA <=> Butanoyl-CoA + Acetyl-CoA. Acetyl-CoA + Butanoyl-CoA <=> CoA + 3-Oxohexanoyl-CoA (R01177, EC 2.3.1.16, 2.3.1.9). Catalysed by acetyl-CoA C-acetyltransferase: LVJ82_11390, LVJ82_16430; acetyl-CoA acyltransferase: LVJ82_06505.
- Acetoacetyl-CoA <=> Acetyl-CoA. 2 Acetyl-CoA <=> CoA + Acetoacetyl-CoA (R00238, EC 2.3.1.16, 2.3.1.9). Catalysed by acetyl-CoA C-acetyltransferase: LVJ82_11390, LVJ82_16430; acetyl-CoA acyltransferase: LVJ82_06505.
- Hexadecanoic acid <=> Palmitoyl-CoA. ATP + Hexadecanoic acid + CoA <=> AMP + Palmitoyl-CoA + Diphosphate (R01280, EC 6.2.1.3). Catalysed by long-chain-fatty-acid---CoA ligase: LVJ82_05915.
- Glutaryl-CoA => Crotonoyl-CoA. Glutaryl-CoA + FAD <=> FADH2 + Crotonoyl-CoA + CO2 (R02487, EC 1.3.8.6). Catalysed by glutaryl-CoA dehydrogenase: LVJ82_02475.
- Primary alcohol <=> Aldehyde. Primary alcohol + NAD+ <=> Aldehyde + NADH + H+ (R00623, EC 1.1.1.1). Catalysed by S-(hydroxymethyl)glutathione dehydrogenase / alcohol dehydrogenase: LVJ82_14865; alcohol dehydrogenase: LVJ82_01190.
- Aldehyde <=> Fatty acid. Aldehyde + NAD+ + H2O <=> Fatty acid + NADH + H+ (R00631, EC 1.2.1.3). Catalysed by aldehyde dehydrogenase (NAD+): LVJ82_06010, LVJ82_17770.
- Oxidized rubredoxin => Reduced rubredoxin. 2 Reduced rubredoxin + NAD+ + H+ <=> 2 Oxidized rubredoxin + NADH (R02000, EC 1.18.1.3). Catalysed by 3-phenylpropionate/trans-cinnamate dioxygenase ferredoxin reductase component: LVJ82_01770.

Modules complete in this genome:
- beta-Oxidation, acyl-CoA synthesis (M00086)
